Laetiporus sulphureus var. sulphureus (Laesu1)
==============================================

Carbohydrate-active enzymes of this genome, by CAZy family (JGI protein ids).
Taxonomy ID: 447506
Lineage: cellular organisms; Eukaryota; Opisthokonta; Fungi; Dikarya; Basidiomycota; Agaricomycotina; Agaricomycetes; Agaricomycetes incertae sedis; Polyporales; Laetiporaceae; Laetiporus; Laetiporus sulphureus
PMID: 26659563
Glycoside Hydrolases (GH) in 157 proteins; GlycosylTransferases (GT) in 68 proteins; Polysaccharide Lyases (PL) in 5 proteins; Carbohydrate Esterases (CE) in 14 proteins; Auxiliary Activitys (AA) in 50 proteins; Carbohydrate-Binding Modules (CBM) in 19 proteins

GH1 (2): 724071; 419554
GH2 (4): 658092; 640631; 786433; 740710
GH3 (7): 740412; 756243; 729223; 727335; 729195; 759921; 609411
GH5 (20): 322981; 741100; 602421; 762750; 740810; 725407; 739780; 723623; 665767; 746994; 724214; 650973; 732998; 664462; 816752; 642133; 725406; 708765; 759837; 406376
GH7 (2): 301849; 682837
GH10 (3): 744225; 751021; 784785
GH12 (2): 734020; 691551
GH13 (7): 764882; 750808; 681897; 813744; 750805; 659513; 687606
GH13+GH133 (1): 645291
GH13+GT5 (1): 646259
GH15 (1): 720270
GH15+CBM20 (1): 647096
GH16 (19): 122806; 698646; 613816; 700493; 719727; 718397; 209559; 814565; 653469; 721721; 653135; 371458; 726578; 759435; 810913; 653993; 644034; 729586; 675170
GH17 (2): 666098; 662379
GH18 (6): 640199; 721342; 756156; 757565; 644651; 645676
GH18+CBM5 (2): 330211; 713433
GH18+CBM5+CBM5 (1): 726166
GH20 (3): 720142; 719466; 745539
GH23 (1): 713693
GH27 (3): 758967; 702797; 722521
GH28 (8): 641955; 732026; 738102; 687793; 658944; 698929; 726619; 117138
GH30 (1): 153860
GH31 (4): 731833; 642199; 687011; 692415
GH35 (1): 746914
GH37 (2): 754367; 763777
GH38 (1): 727408
GH43+CBM35 (1): 753649
GH45 (2): 174393; 721360
GH47 (5): 731554; 661866; 719009; 658962; 724928
GH51 (2): 644644; 755989
GH53 (1): 655424
GH55 (4): 724198; 809255; 721041; 754964
GH63 (1): 642039
GH71 (5): 763476; 815994; 744411; 643479; 641466
GH72+CBM43 (1): 116692
GH78 (3): 732316; 764665; 732317
GH79 (4): 745930; 816672; 669759; 688833
GH85 (1): 639294
GH88 (1): 720834
GH89 (2): 752835; 803066
GH92 (4): 719667; 763073; 724246; 788558
GH95 (1): 653104
GH115 (2): 732443; 762059
GH125 (1): 719301
GH128 (2): 679149; 754017
GH152 (2): 736058; 247627
GH154 (1): 731866
GH195 (1): 675671
GHnc (2): 363738; 764927
GT1 (6): 120752; 646760; 653996; 725078; 725096; 644101
GT2 (12): 313245; 813831; 754734; 761795; 373322; 725885; 719373; 644001; 742299; 703243; 651550; 687086
GT3 (1): 686308
GT4 (5): 531980; 784640; 257919; 734087; 640662
GT8 (7): 652472; 685380; 369391; 727028; 727027; 668532; 681345
GT15 (6): 707964; 723613; 730693; 816099; 726750; 722394
GT20 (3): 730124; 758850; 702471
GT21 (1): 730168
GT22 (3): 735726; 707330; 735287
GT24 (1): 743074
GT31 (1): 396252
GT32 (1): 739913
GT33 (1): 723202
GT35 (1): 666247
GT39 (3): 638752; 734999; 810657
GT41 (1): 661152
GT48 (2): 642161; 813843
GT49 (1): 727112
GT50 (1): 695375
GT57 (2): 742010; 638908
GT58 (1): 671030
GT59 (1): 653841
GT66 (1): 699284
GT69 (2): 725444; 764394
GT76 (1): 760923
GT90 (1): 732024
GTnc (1): 689401
PL14 (3): 754827; 285190; 676296
PL35 (1): 661909
PL38 (1): 652449
CE1 (2): 663394; 664316
CE4 (3): 753780; 759497; 726147
CE8 (1): 666858
CE9 (1): 728704
CE16 (4): 561759; 803228; 510495; 765269
CEnc (3): 649862; 664193; 810520
AA1 (7): 732618; 713277; 248569; 738473; 732164; 657007; 753361
AA2 (2): 720067; 809726
AA3 (30): 815677; 715212; 680979; 744360; 739030; 667366; 726731; 669718; 704034; 703684; 450609; 722152; 649712; 739010; 726723; 736719; 372725; 718231; 704181; 722139; 521914; 374105; 730475; 731734; 696907; 761663; 761662; 764583; 814467; 716333
AA5 (5): 721160; 622900; 513468; 660830; 383205
AA6 (1): 721757
AA9 (2): 739417; 715787
AA14 (3): 724528; 771743; 781785
CBM12 (1): 810833
CBM13 (1): 662710
CBM13+CBM13 (2): 724194; 724264
CBM18+GH16 (1): 739250
CBM21 (2): 710731; 738907
CBM48 (1): 614545
CBM48+GH13 (1): 719025
CBM50 (2): 685672; 711321
CBM50+CBM50 (1): 732350
CBMnc (1): 710426